Organism: Ectopseudomonas chengduensis. Proteins placed by automatic annotation (unreviewed entries).

Sub-pathway: L-methionine from S-methyl-5-thio-alpha-D-ribose 1-phosphate
Step 1 of 6: S-methyl-5-thioribose-1-phosphate isomerase (EC 5.3.1.23). Genes: mtnA (SAMN05216576_106200, A0A1G6PD19)
  5-(methylsulfanyl)-alpha-D-ribose 1-phosphate = 5-(methylsulfanyl)-D-ribulose 1-phosphate [RHEA:19989]
  5-deoxy-alpha-D-ribose 1-phosphate = 5-deoxy-D-ribulose 1-phosphate [RHEA:61296]

Pathway: L-methionine biosynthesis via salvage pathway (amino-acid biosynthesis) in Ectopseudomonas chengduensis.
